Autophagy

Organism: Rattus norvegicus
Source: Reactome R-RNO-9612973; GO: autophagy (GO:0006914)

Inferred computationally, by protein orthology, from the curated human pathway; names of forms and residue numbers follow that pathway's proteins.

Evidence (PubMed): 24296784, 23725295

Contains the pathways:
- Macroautophagy

Genes (sub-pathways included) (113): A0A1B0GWY3, A0A8I5ZPQ6, A0A8I6AT35, Ambra1, Arl13b, Atg10, Atg101, Atg12, Atg13, Atg14, Atg16l1, Atg16l2, Atg3, Atg4a, Atg4b, Atg4c, Atg4d, Atg5, Atg7, Atg9a, Atg9b, Atm, B2RZB5, Becn1, Cftr, Chmp2b, Chmp3, Chmp4bl1, Chmp4c, Chmp6, Chmp7, Csnk2a1, Csnk2a2, Csnk2b, Dync1h1, Dync1i1, Dync1i2, Dync1li1, Dync1li2, Dynll1, Dynll2, Fundc1, G3V832, Gabarap, Gabarapl1, Gabarapl2, Lamtor1, Lamtor2, Lamtor3, Lamtor4, Lamtor5, Map1lc3a, Map1lc3b, Mfn1, Mfn2, Mlst8, Mterf3, Mtmr14, Mtmr3, Mtor, Nbr1, Optn, Park7, Pcnt, Pex5, Pgam5, Pik3c3, Pik3r4, Pink1, Prkaa1, Prkaa2, Prkab1, Prkab2, Prkag1, Prkag2, Prkag3, Prkn, Rb1cc1, Rheb, Rps27a, Rptor, Rraga, Rragb, Rragc, Rragd, Slc38a9, Sqstm1, Src, Tbk1, Tomm20, Tomm22, Tomm40, Tomm7, Tomm70, Tsc1, Tsc2, Uba52, Ubb, Ubc, Ube2d2, Ube2d3, Ube2l3, Ube2n, Ulk1, Usp30, Uvrag, Vdac1, Vdac2, Vdac3, Wdr45, Wdr45b, Wipi1, Wipi2